Organism: Arabidopsis thaliana
Source: PlantRegMap
Method: promoter motif matches that lie in conserved elements or pass the FunTFBS conservation filter

Targets with a functional binding site (FunTFBS) (176):
AT5G25590, AT1G63950, AT1G75360, PPa5, EMB3003, AT1G79080, AT4G31180, ORA47, ATERDJ3A, AT5G59400, AT1G76140, MIPS2, RABH1d, AT4G01090, ASL5, NF-YB2, ILR3, TAPX, SPHK2, SPHK1, CDS5, AT3G12320, AT2G32970, EXL5, ARC5,
AT2G45850, AT4G22290, PFS2, RHS13, AT2G38025, VPS20.2, SFC, AT5G10730, TGH, AT2G25610, AT3G58770, AT1G23710, AT5G62130, KIWI, AT5G38220, AT1G09740, AT3G19540, BAM1, NUDT21, AT4G29930, AT5G26850, AT1G28280, AT2G46060, EDA9, AT1G09330,
AT3G46540, AT3G26720, AT1G09730, NF-YB13, ZFP5, CR88, PAR2, CAC3, AT3G55960, AT3G56480, MIPS1, TTG2, AT2G45610, BZIP17, APT5, NTRC, AT3G08960, AT3G61826, GLP5, AT3G61540, AT2G45720, AT5G05370, AT1G28281, LGT8, AT3G03140,
ALA3, KEA4, AT5G52990, AT2G40081, AT3G58570, AT4G31170, CRB, AT5G53570, TIP1;3, TBL10, PAR1, AT1G27100, AT4G17100, FER4, AT2G42510, AT3G56120, RVE2, MED19A, AT4G09630, SPPL4, AT1G62870, AT1G12380, AT3G01516, AT1G11970, INT1,
PP2A-3, AT4G17765, SPDS1, AT2G20400, AUL1, AT1G05030, AT3G15530, RAB8, AT1G13360, AT5G44080, EPR1, AT1G19400, AT3G63090, AT1G74929, AT5G13845, SZF1, MKK4, PP2A-4, AT4G33080, ELF4, AT3G51950, ALE2, AT1G28070, AT5G12050, AT3G18952,
BEH4, AT4G22160, AT3G57930, AT3G21400, NACA3, AT2G45161, AT3G60260, AT4G33040, AT4G01290, AGL44, AT1G58220, CLC-C, NF-YC12, AT2G44770, AT5G52980, AT1G53290, AXS1, AT4G32020, AT4G35380, TCP11, AT3G53611, AT1G15800, AT4G09970, IQD22, AT5G26848,
HAM1, AT4G00342, AT1G66900, NRAMP4, AT1G77480, AT5G50900, AT4G37895, AT3G54000, AT2G26520, MOR1, AGP15, HAM3, SDH2-1, ACR3, PAPS2, PRA1.B3, TIM, MAP70-1, FDM3, MLO8, XLG3, AT3G01810, GRF6, IQD23, AT3G03130,
AT4G32530

Targets with a motif in a conserved element (383):
AT2G07170, AT1G16450, PAB6, CYP72A8, SIR, MC7, RPL4, ARO4, AT5G35430, AT1G69730, MYB5, CIPK9, AT2G46290, DEK1, AT3G03852, AT3G08570, AT5G03745, DER2.1, AT4G25315, AT3G18535, NAC062, AT1G48280, RBL5, AT4G29780, BBX8,
FER1, AT2G39865, EDL3, PA200, VAMP714, AT5G10695, PWP2, AT3G08762, AT1G71070, AT1G78790, PETC, AT1G13380, BET10, AT3G12370, AT4G25620, AT1G65080, SIG4, SIB1, WIN1, AT1G04150, AT2G03240, AT3G56830, ATMG01000, ftsh4, AT5G65440,
AT3G59020, GTE3, APTX, AT2G25970, AT2G33509, MIR156b, PAHX, AT3G08640, AT1G15450, QQT1, AT5G12980, AT3G12385, PIRL2, MTHFR1, RHF2A, AT3G53775, PUX4, UP6, SAH7, AT4G28362, BAM7, AT1G55625, U6-1, AT4G17612, ATS1,
AT3G01705, AT2G38370, AT4G39615, AT2G38680, PIMT1, AT1G80250, AT1G10780, AT1G19970, FRO3, EMB2453, AT2G36520, FER3, MATR, AT4G35140, AT4G08949, CBL1, AT3G18050, PA2, HOS1, AT5G65205, OHP2, UNE2, AT1G33360, AT3G09620, SFH3,
LRP1, ACA8, CPSF73-I, AT2G40640, AT5G55040, AT1G11630, AT5G63640, MIR405a, AT5G03750, SPT, AT5G57080, AT1G20967, TGA4, AT4G21820, RHL41, NUDX14, AT3G19630, AT5G09240, AT1G80245, AT1G35510, AT1G11640, AT3G59780, bHLH11, AT1G66480, PHYB,
AT1G17145, AT4G39610, AT2G41550, AT2G37035, DBE1, AT2G33430, RAD4, AT1G15430, LOX6, AT1G70600, TPS11, ARL1, AT4G29250, AT1G14130, AT5G59060, AT4G32750, PLS, GSL1, VIM1, AT5G19480, CSLC6, AT5G23280, AT3G30300, DGAT3, CLC-F,
AT5G63830, S6K2, ALC, AT4G11985, AT3G24040, BUG22, SCN1, RTFL16, AT3G10015, AT1G25570, MYBR1, EMB2752, AT2G07751, AT1G53220, GAPC2, BZIP28, AT5G11720, AT1G68140, ARF17, AT5G64120, CCMH, AT1G11950, NF-YC2, AT5G61345, AT3G20510,
AT4G32440, AT3G47020, AT3G03845, VAMP712, GSK1, A/N-InvC, RR10, AT5G48675, AT5G12850, AT2G23700, SIP3, AT1G79300, SYP42, AT3G16200, GRF8, AT3G52955, AT1G10652, AT5G48730, CYCB1;1, AT4G38700, AT5G58720, SNX2a, AT2G40820, AT1G22830, AT1G79060,
FHL, AT1G70150, AT1G61880, AT2G33510, PHR1, AT5G44283, AT1G55340, ARLA1C, MPC, TBL11, AT1G73980, AT3G15280, AT3G12390, AT5G48465, AT1G20820, UGT85A4, ALIS5, AT4G03340, AT3G49160, HSFA2, RGP3, AT1G19980, AT3G61260, AT4G36230, AT4G20760,
AT2G39805, DRB4, MAT3, ABI5, ATDUF1, AT3G26115, SEC15B, AT1G09820, ALB3, GBF4, AT1G79290, AT1G07310, GAPC1, AT5G24070, AT5G05320, AT5G18005, AT4G27270, AT1G33350, AT2G46300, AT4G17610, KEA2, AT5G20610, JAZ3, AT1G14040, AT3G14960,
AT3G25870, ACX2, AT5G20080, RKD5, RTFL21, ABCB26, AT1G52350, AT1G56165, SPPA, RING1A, MSH2, AT3G07760, AT1G17790, AT3G55080, AT4G33905, AT5G18085, AT3G13432, AT5G24130, TPLATE, AT2G36510, AT4G35589, LYK5, AT3G47080, AT5G01365, SKdZeta,
AT4G02200, AT3G07180, RBP45B, AT4G30780, ATTPPA, AT1G19210, AT3G15290, AT3G49710, AT3G08947, AT5G52815, AT2G30820, SAC9, AT3G08943, CFM2, HWS, MCD1, BLOS1, AT3G12860, AT3G14910, PI-4KBETA1, AT1G49740, AS1, EIF4B1, AT5G08510, AT5G52820,
RIE1, ERO1, AT1G61030, RABH1c, AT1G75060, EMB3120, AT3G47010, TKL, FIM1, AT3G48275, AT1G73160, EMB3012, AT2G27570, DRM3, AT2G42190, nad4L, AT2G37320, NUA, AT4G25030, NAC076, AT2G23985, NF-YA6, ERF11, AT1G80865, ERL2,
AT4G04260, AT1G02670, AT1G16740, AT5G48470, AT5G12420, c-NAD-MDH1, AT1G61020, AT4G18950, AT4G36050, HEMB1, AT1G79240, AT5G32470, AT3G27290, AT2G21960, AT5G01070, PPR336, GCS1, AT3G13226, CRF3, AT3G07185, SERAT3;2, AT1G78040, ckl5, CNGC6, AT1G12030,
LBA1, GPAT6, AT5G62460, AT1G75460, AT2G27560, BT4, AT3G04930, AT5G19050, SKIP6, AT1G11030, AT2G25690, DFR, AT5G59070, RR5, CRF5, AT5G48335, GH9B18, PUB18, AT3G28200, AT3G03160, AT5G65120, ZFN2, p24delta5, BGAL12, AT1G44780,
NUDT4, MPK7, GATA17, AT5G03140, ARP5, AT4G37225, AT5G18015, AT5G06700

Regulon: FHY3 targets
Transcription factor gene: AT3G22170
Family: FAR1
Product: far-red elongated hypocotyls 3
